Pathway: Teichoic acid biosynthesis - Olivibacter sp. LS-1
KEGG pathway oli00552
Organism: Olivibacter sp. LS-1 (Prokaryotes > Bacteria > Bacteroidota > Olivibacter)
Projected from a reference pathway through KEGG orthologs, so not all of it need apply to this organism.
Class: Metabolism > Glycan biosynthesis and metabolism

Teichoic acids (TAs) are a class of cell surface glycopolymers found in the cell wall of Gram-positive bacteria. They are anionic polymers consisting of glycerol phosphate (GroP) or ribitol phosphate (RboP) repeat units linked by phosphodiester bonds. There are two types of teichoic acids: wall teichoic acid (WTA), which is attached to peptidoglycan by a disaccharide linkage unit, and lipoteichoic acid (LTA), which is attached to the plasma membrane by the Glc-DAG anchor. The repat units of both WTA and LTA may further be modified by glycosyl residues and/or D-alanine esters, generating structural variations.

[Reactions]
di-trans,poly-cis-Undecaprenyl diphosphate => di-trans,poly-cis-Undecaprenyl phosphate. di-trans,poly-cis-Undecaprenyl diphosphate + H2O <=> di-trans,poly-cis-Undecaprenyl phosphate + Orthophosphate (R05627, EC 3.6.1.27). Catalysed by undecaprenyl-diphosphatase: FKG96_26235; undecaprenyl-diphosphatase: FKG96_09185.
UDP-N-acetyl-D-glucosamine + di-trans,poly-cis-Undecaprenyl phosphate => N-Acetyl-alpha-D-glucosaminyl-diphospho-ditrans,octacis-undecaprenol. UDP-N-acetyl-D-glucosamine + di-trans,poly-cis-Undecaprenyl phosphate <=> N-Acetyl-alpha-D-glucosaminyl-diphospho-ditrans,octacis-undecaprenol + UMP (R12859, EC 2.7.8.33). Catalysed by UDP-GlcNAc:undecaprenyl-phosphate/decaprenyl-phosphate GlcNAc-1-phosphate transferase: FKG96_05845.

[Compounds on the reference map, across all species]
UDP-N-acetyl-alpha-D-glucosamine; Choline; D-Alanine; CDP-choline; Phosphatidylglycerol; CDP-glycerol; Choline phosphate; 1,2-Diacyl-sn-glycerol; CDP-ribitol; di-trans,poly-cis-Undecaprenyl diphosphate; UDP-2-acetamido-4-dehydro-2,6-dideoxyglucose; di-trans,poly-cis-Undecaprenyl phosphate; N-Acetyl-beta-D-mannosaminyl-(1->4)-N-acetyl-alpha-D-glucosaminyl-diphospho-ditrans,octacis-undecaprenol; UDP-D-glucose; UDP-D-galactose; UDP-N-acetyl-D-glucosamine; UDP-N-acetyl-D-galactosamine; UDP-N-acetyl-D-mannosamine; beta-GlcNAc-P-undecaprenol; N-Acetyl-alpha-D-glucosaminyl-diphospho-ditrans,octacis-undecaprenol; 4-O-[(2R)-1-Glycerophospho]-N-acetyl-beta-D-mannosaminyl-(1->4)-N-acetyl-alpha-D-glucosaminyl-diphospho-ditrans,octacis-undecaprenol; PolyGroP-WTA; alpha-Glycosylated WTA; Und-PP-GlcNAc-ManNAc-GroP-RboP; PolyRboP-WTA; beta-Glycosylated WTA; (Ala)1 (Glc)1 (GlcNAc)1 (Gro)1 (ManNAc)1 (Rib-ol)2 (*)1 (P)3 (PP-Und)1; (GlcNAc)1 (Gro)2 (ManNAc)1 (P)2 (PP-Und)1; (GlcNAc)1 (Gro)2 (ManNAc)1 (Rib-ol)1 (*)1 (P)3 (PP-Und)1; alpha-O-GlcNAcylated WTA; (Ala)1 (GlcNAc)2 (Gro)2 (ManNAc)1 (Rib-ol)1 (*)1 (P)3 (PP-Und)1; beta-O-GlcNAcylated WTA; (Ala)1 (GlcNAc)2 (Gro)2 (ManNAc)1 (Rib-ol)1 (*)1 (P)3 (PP-Und)1; (GlcNAc)2 (Gro)2 (ManNAc)1 (Rib-ol)1 (*)1 (P)3 (PP-Und)1; (Ala)1 (GlcNAc)2 (Gro)2 (ManNAc)1 (Rib-ol)1 (*)1 (P)3 (PP-Und)1; (Ala)1 (Glc)1 (GlcNAc)1 (Gro)2 (ManNAc)1 (*)1 (P)2 (PP-Und)1; beta-Glc-DAG; Glc2-DAG; GroP-Glc2DAG; Polyglycerolphosphate lipoteichoic acid; (DAG)1 (Glc)2 (GlcNAc)1 (Gro)2 (*)1 (P)2; (Ala)1 (DAG)1 (Glc)2 (GlcNAc)1 (Gro)2 (*)1 (P)2; alpha-Glc-DAG; GalGlc-DAG; GroP-Gal-Glc-DAG; Polyglycerolphosphate lipoteichoic acid; Und-P-Gal; (DAG)1 (Gal)2 (Glc)1 (Gro)2 (*)1 (P)2; (Ala)1 (DAG)1 (Gal)2 (Glc)1 (Gro)2 (*)1 (P)2; UDP-AATGal; (FucNAc4N)1 (PP-Und)1; (FucNAc4N)1 (Glc)1 (PP-Und)1; (FucNAc4N)1 (Glc)1 (Rib-ol)1 (P)1 (PP-Und)1; (FucNAc4N)1 (GalNAc)1 (Glc)1 (Rib-ol)1 (P)1 (PP-Und)1; (FucNAc4N)1 (GalNAc)2 (Glc)1 (Rib-ol)1 (P)1 (PP-Und)1; (Cho)1 (FucNAc4N)1 (GalNAc)2 (Glc)1 (Rib-ol)1 (P)2 (PP-Und)1; (Cho)2 (FucNAc4N)1 (GalNAc)2 (Glc)1 (Rib-ol)1 (P)3 (PP-Und)1; (Cho)4 (FucNAc4N)2 (GalNAc)4 (Glc)2 (Rib-ol)2 (*)1 (P)6 (PP-Und)1; (Cho)4 (DAG)1 (FucNAc4N)2 (GalNAc)4 (Glc)3 (Rib-ol)2 (*)1 (P)6

[Related pathways]
Glycerolipid metabolism; Terpenoid backbone biosynthesis
